A KEGG organism pathway
Organism: Campylobacter californiensis (Prokaryotes > Bacteria > Campylobacterota > Campylobacter)
Genes are placed on KEGG's reference pathway by orthology. The organism may not use every step.

## Reaction sequence 1 (genes listed for only part of it)
1) UDP-N-acetyl-alpha-D-glucosamine => UDP-3-O-(3-hydroxytetradecanoyl)-N-acetylglucosamine. (3R)-3-Hydroxytetradecanoyl-[acyl-carrier protein] + UDP-N-acetyl-alpha-D-glucosamine <=> Acyl-carrier protein + UDP-3-O-(3-hydroxytetradecanoyl)-N-acetylglucosamine (R04567, EC 2.3.1.129). Catalysed by UDP-N-acetylglucosamine acyltransferase: lpxA (CCAL_0192).
2) UDP-3-O-(3-hydroxytetradecanoyl)-N-acetylglucosamine => UDP-3-O-(3-hydroxytetradecanoyl)-D-glucosamine. UDP-3-O-(3-hydroxytetradecanoyl)-N-acetylglucosamine + H2O <=> UDP-3-O-(3-hydroxytetradecanoyl)-D-glucosamine + Acetate (R04587, EC 3.5.1.108). Catalysed by UDP-3-O-[3-hydroxymyristoyl] N-acetylglucosamine deacetylase: lpxC (CCAL_0341).
3) UDP-3-O-(3-hydroxytetradecanoyl)-D-glucosamine => UDP-2,3-bis(3-hydroxytetradecanoyl)glucosamine. UDP-3-O-(3-hydroxytetradecanoyl)-D-glucosamine + (3R)-3-Hydroxytetradecanoyl-[acyl-carrier protein] <=> UDP-2,3-bis(3-hydroxytetradecanoyl)glucosamine + Acyl-carrier protein (R04550, EC 2.3.1.191). Catalysed by UDP-3-O-[3-hydroxymyristoyl] glucosamine N-acyltransferase: lpxD (CCAL_0815).
4) UDP-2,3-bis(3-hydroxytetradecanoyl)glucosamine => Lipid X. UDP-2,3-bis(3-hydroxytetradecanoyl)glucosamine + H2O <=> UMP + Lipid X (R04549, EC 3.6.1.54). Catalysed by UDP-2,3-diacylglucosamine hydrolase: lpxH (CCAL_1530).
5) UDP-2,3-bis(3-hydroxytetradecanoyl)glucosamine + Lipid X => Lipid A disaccharide. UDP-2,3-bis(3-hydroxytetradecanoyl)glucosamine + Lipid X <=> UDP + Lipid A disaccharide (R04606, EC 2.4.1.182). Catalysed by lipid-A-disaccharide synthase: lpxB (CCAL_1533).
6) Lipid A disaccharide => 2,3,2'3'-Tetrakis(3-hydroxytetradecanoyl)-D-glucosaminyl-1,6-beta-D-glucosamine 1,4'-bisphosphate. ATP + Lipid A disaccharide <=> ADP + 2,3,2'3'-Tetrakis(3-hydroxytetradecanoyl)-D-glucosaminyl-1,6-beta-D-glucosamine 1,4'-bisphosphate (R04657, EC 2.7.1.130). Catalysed by tetraacyldisaccharide 4'-kinase: lpxK (CCAL_0668).
7) 2,3,2'3'-Tetrakis(3-hydroxytetradecanoyl)-D-glucosaminyl-1,6-beta-D-glucosamine 1,4'-bisphosphate => 3-Deoxy-D-manno-octulosonyl-lipid IV(A). 2,3,2'3'-Tetrakis(3-hydroxytetradecanoyl)-D-glucosaminyl-1,6-beta-D-glucosamine 1,4'-bisphosphate + CMP-3-deoxy-D-manno-octulosonate <=> 3-Deoxy-D-manno-octulosonyl-lipid IV(A) + CMP (R04658, EC 2.4.99.12). Catalysed by 3-deoxy-D-manno-octulosonic-acid transferase: kdtA (CCAL_1199).
8) 3-Deoxy-D-manno-octulosonyl-lipid IV(A) => KDO2-lipid IVA. 3-Deoxy-D-manno-octulosonyl-lipid IV(A) + CMP-3-deoxy-D-manno-octulosonate <=> KDO2-lipid IVA + CMP (R05074, EC 2.4.99.13). Catalysed by 3-deoxy-D-manno-octulosonic-acid transferase: kdtA.
9) KDO2-lipid IVA => Lauroyl-KDO2-lipid IV(A). Dodecanoyl-[acyl-carrier protein] + KDO2-lipid IVA <=> Lauroyl-KDO2-lipid IV(A) + Acyl-carrier protein (R05146, EC 2.3.1.241). Catalysed by Kdo2-lipid IVA lauroyltransferase/acyltransferase: waaM (CCAL_0837).
10) Lauroyl-KDO2-lipid IV(A) => KDO2-lipid A. Reaction R05075. No gene is listed for this step.

## Further reactions
1-Dephospho-KDO2-lipid A => 1-PEtN-KDO2-lipid A. Phosphatidylethanolamine + 1-Dephospho-KDO2-lipid A <=> Diacylglycerol + 1-PEtN-KDO2-lipid A (R12202, EC 2.7.8.43). Catalysed by lipid A ethanolaminephosphotransferase: eptC (CCAL_0031).
KDO2-lipid A => KDO2-lipid A 1-(2-aminoethyl diphosphate). Phosphatidylethanolamine + KDO2-lipid A <=> Diacylglycerol + KDO2-lipid A 1-(2-aminoethyl diphosphate) (R11555, EC 2.7.8.43). Catalysed by lipid A ethanolaminephosphotransferase: eptC.
KDO2-lipid A 1-(2-aminoethyl diphosphate) => KDO2-lipid A 1,4'-bis(2-aminoethyl diphosphate). Phosphatidylethanolamine + KDO2-lipid A 1-(2-aminoethyl diphosphate) <=> Diacylglycerol + KDO2-lipid A 1,4'-bis(2-aminoethyl diphosphate) (R11557, EC 2.7.8.43). Catalysed by lipid A ethanolaminephosphotransferase: eptC.
Octadecanoyl-[acyl-carrier protein] + H. pylori KDO2-lipid IVA <=> Stearoyl-KDO2-lipid IVA + Acyl-carrier protein (R12193, EC 2.3.1.-). Catalysed by Kdo2-lipid IVA lauroyltransferase/acyltransferase: waaM.
3-Deoxy-D-manno-octulosonyl-lipid IV(A) + CMP-3-deoxy-D-manno-octulosonate <=> Di[3-deoxy-D-manno-octulosonyl]-lipid IV(A) + CMP (R06285, EC 2.4.99.13). Catalysed by 3-deoxy-D-manno-octulosonic-acid transferase: kdtA.

## Other genes on the map
CCAL_1416: glycosyltransferase, family 25 [K23067]

The pathway described above: Lipopolysaccharide biosynthesis - Campylobacter californiensis
KEGG pathway ccaq00540
Class: Metabolism > Glycan biosynthesis and metabolism

Lipopolysaccharide (LPS) is the major component of the outer membrane of Gram-negative bacteria consisting of three domains: a hydrophobic anchor called lipid A, a non-repeating core oligosaccharide (OS) and a repetitive glycan polymer called O-antigen or O-polysaccharide (O-PS). The enzymes for the biosynthesis of lipid A are well conserved among Gram-negative bacterial species. The core OS connecting lipid A with O-antigen is divided into inner and outer parts. Five core types, K-12 and R1-R4, are identified in Escherichia coli, with the common inner part composed of Kdo (ketodeoxyoctulosonic acid) and Hep (heptose) residues and the outer part made of various sugar residues. O-antigen is the most variable part used for serotyping of pathogenic Escherichia coli, where about 170 types are known. All three domains are involved in toxicity, pathogenicity, antimicrobial resistance and other activities.
